# DNA damage response > DNA repair mechanisms > nucleotide excision repair (NER) > multifunctional TFIIh complex

Organism: Arabidopsis thaliana
Source: MapMan bin assignment (Mercator4 X4, Ensembl Plants 39)

DNA damage response > DNA repair mechanisms > nucleotide excision repair (NER) > multifunctional TFIIh complex > XPD subunit (1):
UVH6

DNA damage response > DNA repair mechanisms > nucleotide excision repair (NER) > multifunctional TFIIh complex > SSL2/XPB subunit (2):
- XPB1 (DNA repair helicase XPB1-like protein)
- XPB2 (homolog of Xeroderma pigmentosum complementation group B 2)

DNA damage response > DNA repair mechanisms > nucleotide excision repair (NER) > multifunctional TFIIh complex > TFB1 subunit (2):
AT1G55750, AT3G61420

DNA damage response > DNA repair mechanisms > nucleotide excision repair (NER) > multifunctional TFIIh complex > TFB5 subunit (2):
AT1G12400, AT1G62886

Identifier: 14.5.3.3
Parent bin: DNA damage response > DNA repair mechanisms > nucleotide excision repair (NER)
Child terms with annotated genes: DNA damage response > DNA repair mechanisms > nucleotide excision repair (NER) > multifunctional TFIIh complex > XPD subunit (1); DNA damage response > DNA repair mechanisms > nucleotide excision repair (NER) > multifunctional TFIIh complex > SSL2/XPB subunit (2); DNA damage response > DNA repair mechanisms > nucleotide excision repair (NER) > multifunctional TFIIh complex > TFB1 subunit (2); DNA damage response > DNA repair mechanisms > nucleotide excision repair (NER) > multifunctional TFIIh complex > TFB5 subunit (2)
